Organism: Ictidomys tridecemlineatus
Source: Rat Genome Database Pathway Ontology annotations
Evidence codes: ISO sequence orthology

Genes annotated directly (16):
- Ace2 (angiotensin converting enzyme 2): ISO PMID:15638741
- Agt (angiotensinogen): ISO PMID:11282364; ISO PMID:15638741
- Agtr1 (angiotensin II receptor type 1): ISO PMID:16141358
- Agtr2 (angiotensin II receptor type 2): ISO PMID:15158138
- Anpep (alanyl aminopeptidase, membrane): ISO PMID:15638741; ISO PMID:16537183
- Atp6ap2 (ATPase H+ transporting accessory protein 2): ISO PMID:18376005
- Enpep (glutamyl aminopeptidase): ISO PMID:15638741; ISO PMID:16537183
- Igf2r (insulin like growth factor 2 receptor): ISO PMID:11247783; ISO PMID:16672920
- Lnpep (leucyl and cystinyl aminopeptidase): ISO PMID:11282364; ISO PMID:15687842
- LOC101958059 (chymase): ISO PMID:15638741
- LOC101968921 (angiotensin-converting enzyme): ISO PMID:10642323; ISO PMID:15638741
- Mas1 (MAS1 proto-oncogene, G protein-coupled receptor): ISO PMID:15687842
- Mme (membrane metalloendopeptidase): ISO PMID:10642323; ISO PMID:15638741
- Ren (renin): ISO PMID:11247783; ISO PMID:15638741
- Renbp (renin binding protein): ISO PMID:11726282
- Rnpep (arginyl aminopeptidase): ISO PMID:16537183

Further genes annotated to more specific terms (27):
Timp3, Arrb2, Dusp1, Grk2, Slc9a6, Rgs2, Prkcz, Agtrap, Gnai2, Arap1, Tyk2, Pdpk1, Gnai3, Cnksr1, Ptpn6, Mtus1, Zbtb16, Grk3, Pla2g6, LOC101971998, Erbb3, Jak2, Grk6, Olr1, Grk5,
Gna11, Arrb1

Pathway: renin-angiotensin cascade pathway
The renin-angiotensin cascade (RAS) generates a number of bioactive peptides with diverse physiological and pathophysiological functions. RAS exerts vasoconstriction, vasodilation or vascular remodeling, cell proliferation or anti-proliferation effects, depending on which angiotensin peptide generates the signaling. Some of these features are also shared by the kallikrein-kinin system (KKS); the two systems can interact and cross-talk.
Identifier: PW:0000492
Parent terms: is a peptide and protein hormone metabolic pathway; part of cardiovascular system homeostasis pathway
Child terms with annotated genes: angiotensin signaling pathway (39)
